One subsystem of EMBL GEMs Niastella koreensis GR20 10, a genome-scale metabolic model of Niastella koreensis GR20 10: 5 reactions and 2 genes.
The model file names no subsystems; reactions are grouped by the subsystem or pathway that their identifiers have in BiGG, VMH, KEGG or MetaCyc, so a group may be only a fragment of its pathway.

- 2 Fe3+ [extracellular space] + Ubiquinol [cytosol] => 2 Fe2+ [extracellular space] + 2 H+ [extracellular space] + Ubiquinone [cytosol]. Quinon:iron(III) oxidoreductase, no gene assigned.
- 3 H+ [cytosol] + NADH [cytosol] + Ubiquinone [cytosol] => NAD+ [cytosol] + 2 H+ [extracellular space] + Ubiquinol [cytosol]. NADH dehydrogenase, encoded by WP_014223199.1.
- 4 H+ [cytosol] + 0.5 O2 [cytosol] + 2 Ferrocytochrome C [cytosol] => H2O [cytosol] + 2 H+ [periplasm] + 2 Ferricytochrome c [cytosol]. Cytochrome-c oxidase (2 protons translocated) periplasm (EC 1.9.3.1), no gene assigned.
- Ferrocytochrome c C42H53FeN8O6S2 + Ferricytochrome c <=> Ferricytochrome b + Ferrocytochrome C in the cytosol. Cytochrome b Cytochrome c electron transfer, encoded by WP_014219533.1.
- Menaquinol 8 [cytosol] + 2 Ferricytochrome b [cytosol] => Menaquinone 8 [cytosol] + 2 H+ [periplasm] + 2 Ferrocytochrome c C42H53FeN8O6S2 [cytosol]. Cytochrome b Menaquinone oxidoreductase, no gene assigned.

Genes: WP_014219533.1, WP_014223199.1

Subsystem: Energy Metabolism